Organism: Simiaoa sunii. Proteins placed by automatic annotation (unreviewed entries).

Sub-pathway: 2-amino-4-hydroxy-6-hydroxymethyl-7,8-dihydropteridine diphosphate from 7,8-dihydroneopterin triphosphate
Step 4 of 4: 2-amino-4-hydroxy-6-hydroxymethyldihydropteridine diphosphokinase (EC 2.7.6.3); dihydroneopterin aldolase (EC 4.1.2.25). Genes: folK (H9Q77_05655, A0A7G9FYE9)
  6-hydroxymethyl-7,8-dihydropterin + ATP = (7,8-dihydropterin-6-yl)methyl diphosphate + AMP + H(+) [RHEA:11412]
  7,8-dihydroneopterin = 6-hydroxymethyl-7,8-dihydropterin + glycolaldehyde [RHEA:10540]

Sub-pathway: 7,8-dihydrofolate from 2-amino-4-hydroxy-6-hydroxymethyl-7,8-dihydropteridine diphosphate and 4-aminobenzoate
Step 1 of 2: dihydropteroate synthase (EC 2.5.1.15). Genes: folP (H9Q77_05650, A0A7G9FYE8)
  (7,8-dihydropterin-6-yl)methyl diphosphate + 4-aminobenzoate = 7,8-dihydropteroate + diphosphate [RHEA:19949]

Sub-pathway: 5,6,7,8-tetrahydrofolate from 7,8-dihydrofolate
Step 1 of 1: dihydrofolate reductase (EC 1.5.1.3). Genes: H9Q77_10135 (A0A7G9FSE8)
  (6S)-5,6,7,8-tetrahydrofolate + NADP(+) = 7,8-dihydrofolate + NADPH + H(+) [RHEA:15009]

Pathway: tetrahydrofolate biosynthesis (cofactor biosynthesis) in Simiaoa sunii.
